Organism: Ziziphus jujuba. Proteins placed by automatic annotation (unreviewed entries).

Sub-pathway: IMP from AMP
Step 1 of 1: AMP deaminase (EC 3.5.4.6). Genes: LOC107430886 (A0A6P4B597)
  AMP + H2O + H(+) = IMP + NH4(+) [RHEA:14777]

Sub-pathway: IMP from hypoxanthine
Step 1 of 1: hypoxanthine phosphoribosyltransferase (EC 2.4.2.8). Genes: LOC107432382 (A0A6P4AM18)
  IMP + diphosphate = hypoxanthine + 5-phospho-alpha-D-ribose 1-diphosphate [RHEA:17973]

Not placed at a step:
Other members. Genes: LOC107430886 (A0A6P6GKU3)

Pathway: IMP biosynthesis via salvage pathway (purine metabolism) in Ziziphus jujuba.
